Organism: Homo sapiens

Predicted complexes listed under this subunit:
GPALPP1, [this subunit] [hu.MAP2]
PGM5, GPALPP1, [this subunit] [hu.MAP2]
GPALPP1, SH3BGRL2, [this subunit] [hu.MAP2]
PGM5, GPALPP1, SH3BGRL2, [this subunit] [hu.MAP2]

Subunit: PPIL1